L-histidine biosynthesis in Streptomyces boncukensis

Class: Amino-acid biosynthesis. Proteins placed by automatic annotation (unreviewed entries).

Sub-pathway: L-histidine from 5-phospho-alpha-D-ribose 1-diphosphate
Step 1 of 9: ATP phosphoribosyltransferase (EC 2.4.2.17). Genes: hisG (G5C65_01085, A0A6G4WPG0), hisG (G5C65_04260, A0A6G4WRW4)
  1-(5-phospho-beta-D-ribosyl)-ATP + diphosphate = 5-phospho-alpha-D-ribose 1-diphosphate + ATP [RHEA:18473]
Step 2 of 9: phosphoribosyl-ATP diphosphatase (EC 3.6.1.31). Genes: hisE (G5C65_01090, A0A6G4WNZ1)
  1-(5-phospho-beta-D-ribosyl)-ATP + H2O = 1-(5-phospho-beta-D-ribosyl)-5'-AMP + diphosphate + H(+) [RHEA:22828]
Step 3 of 9: phosphoribosyl-AMP cyclohydrolase (EC 3.5.4.19); phosphoribosyl-ATP diphosphatase (EC 3.6.1.31). Genes: hisI (G5C65_18900, A0A6G4X0G5)
  1-(5-phospho-beta-D-ribosyl)-5'-AMP + H2O = 1-(5-phospho-beta-D-ribosyl)-5-[(5-phospho-beta-D-ribosylamino)methylideneamino]imidazole-4-carboxamide [RHEA:20049]
  1-(5-phospho-beta-D-ribosyl)-ATP + H2O = 1-(5-phospho-beta-D-ribosyl)-5'-AMP + diphosphate + H(+) [RHEA:22828]
Step 4 of 9: 1-(5-phosphoribosyl)-5-[(5-phosphoribosylamino)methylideneamino]imidazole-4-carboxamide isomerase (EC 5.3.1.16); phosphoribosylanthranilate isomerase (EC 5.3.1.24). Genes: priA (G5C65_15450, A0A6G4WWW7)
  1-(5-phospho-beta-D-ribosyl)-5-[(5-phospho-beta-D-ribosylamino)methylideneamino]imidazole-4-carboxamide = 5-[(5-phospho-1-deoxy-D-ribulos-1-ylimino)methylamino]-1-(5-phospho-beta-D-ribosyl)imidazole-4-carboxamide [RHEA:15469]
  N-(5-phospho-beta-D-ribosyl)anthranilate = 1-(2-carboxyphenylamino)-1-deoxy-D-ribulose 5-phosphate [RHEA:21540]
Step 5 of 9: imidazole glycerol-phosphate synthase (EC 4.3.2.10). Genes: hisF (G5C65_15440, A0A6G4WXI9)
  5-[(5-phospho-1-deoxy-D-ribulos-1-ylimino)methylamino]-1-(5-phospho-beta-D-ribosyl)imidazole-4-carboxamide + L-glutamine = D-erythro-1-(imidazol-4-yl)glycerol 3-phosphate + 5-amino-1-(5-phospho-beta-D-ribosyl)imidazole-4-carboxamide + L-glutamate + H(+) [RHEA:24793]
Step 5 of 9: imidazole glycerol-phosphate synthase (EC 4.3.2.10); glutaminase (EC 3.5.1.2). Genes: hisH (G5C65_15455, A0A6G4WWR6)
  5-[(5-phospho-1-deoxy-D-ribulos-1-ylimino)methylamino]-1-(5-phospho-beta-D-ribosyl)imidazole-4-carboxamide + L-glutamine = D-erythro-1-(imidazol-4-yl)glycerol 3-phosphate + 5-amino-1-(5-phospho-beta-D-ribosyl)imidazole-4-carboxamide + L-glutamate + H(+) [RHEA:24793]
  L-glutamine + H2O = L-glutamate + NH4(+) [RHEA:15889]
Step 6 of 9: imidazoleglycerol-phosphate dehydratase (EC 4.2.1.19). Genes: hisB (G5C65_15465, A0A6G4WX91)
  D-erythro-1-(imidazol-4-yl)glycerol 3-phosphate = 3-(imidazol-4-yl)-2-oxopropyl phosphate + H2O [RHEA:11040]
Step 7 of 9: histidinol-phosphate transaminase (EC 2.6.1.9). Genes: hisC (G5C65_15470, A0A6G4WWR7)
  L-histidinol phosphate + 2-oxoglutarate = 3-(imidazol-4-yl)-2-oxopropyl phosphate + L-glutamate [RHEA:23744]
Step 8 of 9: histidinol-phosphatase (EC 3.1.3.15). Genes: G5C65_01325 (A0A6G4WP35), hisN (G5C65_03220, A0A6G4WSC4)
  L-histidinol phosphate + H2O = L-histidinol + phosphate [RHEA:14465]
Step 9 of 9: histidinol dehydrogenase (EC 1.1.1.23). Genes: hisD (G5C65_15475, A0A6G4WYL4)
  L-histidinol + 2 NAD(+) + H2O = L-histidine + 2 NADH + 3 H(+) [RHEA:20641]
